MapMan bin: RNA biosynthesis > transcriptional regulation > transcription factor (HUA2)
Species: Utricularia gibba
Database: MapMan bin assignment (PLAZA 5.0)
Identifier: 15.5.47
Parent bin: RNA biosynthesis > transcriptional regulation

Genes assigned to this bin (3):
- unitig_26.g10155
- unitig_749.g13744
- unitig_8.g2890
